Organism: Mus musculus (translated from human by orthology)

Regulation collected from pathway and interaction resources:
- Dyrk1a (Dual specificity tyrosine-phosphorylation-regulated kinase 1A) activates [this gene product] [HPRD, HPRD-phos, PhosphoPoint, PhosphoSite, REACH, RLIMS-P, SIGNOR, Sparser, Wang, iPTMnet, phosphoELM; PMID 16512921, 20068231, 17081983, 18468476, 26192590]
- Cdk2 (Cyclin-dependent kinase 2) activates [this gene product] [BEL-Large-Corpus, HPRD, PhosphoSite, SIGNOR, iPTMnet, phosphoELM; PMID 12105215, 17081983, 30115685, 15212693]
- Dyrk1b (Dual specificity tyrosine-phosphorylation-regulated kinase 1B) acts on [this gene product] [HPRD, PhosphoSite, iPTMnet, phosphoELM; PMID 16512921, 17081983, 19796173]
- Atr acts on [this gene product] [SPIKE; PMID 17478428]
- Mapk8 activates [this gene product] [NetworKIN, Wang; PMID 17570479]
- Melk (Maternal embryonic leucine zipper kinase) acts on [this gene product] [HPRD, PhosphoPoint; PMID 16216881]
- Ppp1r8 (Nuclear inhibitor of protein phosphatase 1) activates [this gene product] [HPRD, Lit-BM-17, Wang; PMID 12105215]
- Signalling regulators without a cited paper, each acts on [this gene product]: Atm [SPIKE]
- Signalling regulators without a cited paper, each activates [this gene product]: Cdk4 [PhosphoNetworks, Wang]; Prkcz, Wee1 [Wang]
- Foxp3 (Forkhead box protein P3) regulates transcription of [this gene product] [HTRIdb; PMID 20554955]
- Sf1 (Splicing factor 1) induces transcription of [this gene product] [TRRUST; PMID 16376933]
- Binding partners, no direction known: Htatsf1 [HINT, IntAct; PMID 30567737, 32494006, 34822310, 35271311, 36797247, 38196034]; Myc [SPIKE; PMID 20936779]; Rbm17 [DIP, HINT, IntAct, LMPID, Lit-BM-17; PMID 17589525, 33961781, 35271311, 37219487, 22365833, 16376933]; Sf3a2 [HINT, SPIKE; PMID 29360106, 29361316, 30975767, 33243851, 34301950, 34822310, 35271311, 37165190, 38196034, 38778104, 17332742]; Sf3b2 [BioGRID, HINT; PMID 32152280, 21981285, 29360106, 29361316, 30315277, 30975767, 32494006, 33243851, 33509932, 34301950, 34822310, 35271311, 36797247, 37165190, 38196034, 38484052, 38658629, 38778104]; Sf3b3 [HINT, HPRD; PMID 21981285, 27720643, 28781166, 29360106, 29361316, 29491137, 29656923, 30315277, 30975767, 32494006, 33243851, 33509932, 34301950, 34822310, 35271311, 36797247, 37165190, 38196034, 38484052, 38658629, 38778104, 10490618, 11406595, 12234937]; Sf3b6 [BioGRID, DIP, HINT, IntAct, Lit-BM-17; PMID 11500380, 16432215, 21062891, 27720643, 29360106, 29361316, 30315277, 32494006, 33243851, 33509932, 34822310, 35271311, 38484052, 38658629, 38778104, 12234937, 22365833]; Smad1 [HPRD, SPIKE; PMID 15231748]; Smad5 [HPRD, SPIKE; PMID 15231748]; Smad9 [HPRD, SPIKE; PMID 15231748]; Smndc1 [HINT, IntAct, SPIKE; PMID 17353931, 33961781, 35271311, 17145710]; Snip1 [HINT, HPRD, Lit-BM-17, SPIKE; PMID 29360106, 33243851, 33509932, 15231748, 22365833]; Snrnp40 [HINT, SPIKE; PMID 17353931, 35271311, 17145710]; Snrpn [HINT, IntAct, SPIKE; PMID 17353931, 33961781, 17145710]; U2af2 [HINT, SPIKE; PMID 27720643, 35780835, 16713569]; Wbp4 [DOMINO, SPIKE; PMID 16055720]; Wwox [DOMINO, SPIKE; PMID 16055720]

Target: Sf3b1
Identifier: G5E866